Pathway: Fructose and mannose metabolism - Labrenzia sp. THAF35
KEGG pathway labt00051
Organism: Labrenzia sp. THAF35 (Prokaryotes > Bacteria > Alphaproteobacteria > Labrenzia)
The steps and any description are KEGG's general ones. This genome's genes are matched to them by orthology.
Class: Metabolism > Carbohydrate metabolism

[GDP-Man biosynthesis, Fru-6P => GDP-Man (module M01000, complete in this genome)]
Step 1: D-Fructose 6-phosphate <=> D-Mannose 6-phosphate. D-Mannose 6-phosphate <=> D-Fructose 6-phosphate (R00772, EC 5.3.1.8). Catalysed by mannose-1-phosphate guanylyltransferase / mannose-6-phosphate isomerase: algA (FIU93_24000); mannose-6-phosphate isomerase: ce (FIU93_22235).
Step 2: D-Mannose 6-phosphate <=> D-Mannose 1-phosphate (R01818, EC 5.4.2.8). Catalysed by phosphomannomutase / phosphoglucomutase: algC (FIU93_02255).
Step 3: D-Mannose 1-phosphate => GDP-mannose. GTP + D-Mannose 1-phosphate <=> Diphosphate + GDP-mannose (R00885, EC 2.7.7.13). Catalysed by mannose-1-phosphate guanylyltransferase / mannose-6-phosphate isomerase: algA.

[GDP-L-Fuc biosynthesis, GDP-Man => GDP-L-Fuc (module M01016, complete in this genome)]
Step 1: GDP-mannose => GDP-4-dehydro-6-deoxy-D-mannose. GDP-mannose <=> GDP-4-dehydro-6-deoxy-D-mannose + H2O (R00888, EC 4.2.1.47). Catalysed by GDPmannose 4,6-dehydratase: gmd (FIU93_04525).
Step 2: GDP-4-dehydro-6-deoxy-D-mannose => GDP-L-fucose. GDP-L-fucose + NADP+ <=> GDP-4-dehydro-6-deoxy-D-mannose + NADPH + H+ (R05692, EC 1.1.1.271). Catalysed by GDP-L-fucose synthase: fcl (FIU93_04520).

[Further reactions]
D-Fructose => D-Fructose 6-phosphate. ATP + D-Fructose <=> ADP + D-Fructose 6-phosphate (R00760, EC 2.7.1.4). Catalysed by fructokinase: kdgK3 (FIU93_15475), mak (FIU93_23265).
D-Fructose 1,6-bisphosphate => D-Fructose 6-phosphate. D-Fructose 1,6-bisphosphate + H2O <=> D-Fructose 6-phosphate + Orthophosphate (R00762, EC 3.1.3.11). Catalysed by fructose-1,6-bisphosphatase I: fbp2 (FIU93_29530); fructose-1,6-bisphosphatase II / sedoheptulose-1,7-bisphosphatase: glpX (FIU93_22080).
D-Fructose 1,6-bisphosphate <=> D-Glyceraldehyde 3-phosphate. D-Fructose 1,6-bisphosphate <=> Glycerone phosphate + D-Glyceraldehyde 3-phosphate (R01068, EC 4.1.2.13). Catalysed by fructose-bisphosphate aldolase, class II: fda1 (FIU93_10395), fda2 (FIU93_29535).
D-Glyceraldehyde 3-phosphate <=> Glycerone phosphate (R01015, EC 5.3.1.1). Catalysed by triosephosphate isomerase (TIM): tpiA1 (FIU93_19920).
D-Fructose 1-phosphate <=> Glycerone phosphate + D-Glyceraldehyde (R02568, EC 4.1.2.13). Catalysed by fructose-bisphosphate aldolase, class II: fda1, fda2.
D-Mannose => D-Mannose 6-phosphate. Protein N(pi)-phospho-L-histidine + D-Mannose <=> Protein histidine + D-Mannose 6-phosphate (R02630, EC 2.7.1.191). Catalysed by mannose PTS system EIIA component: manX (FIU93_03295).
L-Rhamnose <=> L-Rhamnulose (R02437, EC 5.3.1.14). Catalysed by L-rhamnose isomerase / sugar isomerase: FIU93_16615.
2,4-Diketo-3-deoxy-L-fuconate => (S)-Lactate. 2,4-Diketo-3-deoxy-L-fuconate + H2O <=> (S)-Lactate + Pyruvate (R10691, EC 3.7.1.26). Catalysed by 2,4-didehydro-3-deoxy-L-rhamnonate hydrolase: FIU93_25370, FIU93_28880, FIU93_30030.
D-Sorbitol <=> D-Fructose. D-Sorbitol + NAD+ <=> D-Fructose + NADH + H+ (R00875, EC 1.1.1.-). Catalysed by galactitol 2-dehydrogenase / sorbitol dehydrogenase: polS1 (FIU93_11795).
alpha-D-Glucose <=> D-Fructose (R00878, EC 5.3.1.5). Catalysed by xylose isomerase: xylA1 (FIU93_04625), xylA2 (FIU93_31005).
L-Fuculose 1-phosphate => (S)-Lactaldehyde + Glycerone phosphate. L-Fuculose 1-phosphate <=> Glycerone phosphate + (S)-Lactaldehyde (R02262, EC 4.1.2.17). Catalysed by L-fuculose-phosphate aldolase: fucA1 (FIU93_08425), fucA2 (FIU93_23260).
L-Fucose => L-Fucono-1,5-lactone. L-Fucose + NAD+ <=> L-Fucono-1,5-lactone + NADH + H+ (R08926, EC 1.1.1.122). Catalysed by D-threo-aldose 1-dehydrogenase: pld1 (FIU93_25405), pld2 (FIU93_29135).
L-Fuconate => 2-Dehydro-3-deoxy-L-fuconate. L-Fuconate <=> 2-Dehydro-3-deoxy-L-fuconate + H2O (R03688, EC 4.2.1.68). Catalysed by L-fuconate dehydratase: FIU93_30035.
2-Dehydro-3-deoxy-L-fuconate => 2,4-Diketo-3-deoxy-L-fuconate. 2-Dehydro-3-deoxy-L-fuconate + NAD+ <=> 2,4-Diketo-3-deoxy-L-fuconate + NADH + H+ (R10690, EC 1.1.1.434). Catalysed by 2-dehydro-3-deoxy-L-fuconate 4-dehydrogenase: FIU93_25390, FIU93_30040.
alpha-L-Fucopyranose <=> beta-L-Fucopyranose (R10764, EC 5.1.3.29). Catalysed by L-fucose mutarotase: fucU (FIU93_25410).
Mannitol <=> D-Fructose. Mannitol + NAD+ <=> D-Fructose + NADH + H+ (R00868, EC 1.1.1.67). Catalysed by mannitol 2-dehydrogenase: mtlK (FIU93_11790).

[Modules complete in this genome]
GDP-L-Fuc biosynthesis, GDP-Man => GDP-L-Fuc (M01016)
GDP-Man biosynthesis, Fru-6P => GDP-Man (M01000)
